2-deoxy-D-ribose 1-phosphate degradation in Bulleidia extructa W1219

Class: Carbohydrate degradation. Proteins placed by automatic annotation (unreviewed entries).

Sub-pathway: D-glyceraldehyde 3-phosphate and acetaldehyde from 2-deoxy-alpha-D-ribose 1-phosphate
Step 2 of 2: deoxyribose-phosphate aldolase (EC 4.1.2.4). Genes: deoC (HMPREF9013_0523, D2MQH0)
  2-deoxy-D-ribose 5-phosphate = D-glyceraldehyde 3-phosphate + acetaldehyde [RHEA:12821]
